Pathway: Lysine degradation - Rothia aeria
KEGG pathway raj00310
Organism: Rothia aeria (Prokaryotes > Bacteria > Actinomycetota > Rothia)
Derived from the reference map by orthology, which does not show that the pathway is active here.
Class: Metabolism > Amino acid metabolism

[Reactions]
  5-Aminopentanoate <=> 5-Oxopentanoate. 5-Aminopentanoate + 2-Oxoglutarate <=> 5-Oxopentanoate + L-Glutamate (R02274, EC 2.6.1.48). Catalysed by 4-aminobutyrate aminotransferase / (S)-3-amino-2-methylpropionate transaminase / 5-aminovalerate transaminase: RA11412_1819.
  5-Oxopentanoate <=> Glutarate. 5-Oxopentanoate + NAD+ + H2O <=> Glutarate + NADH + H+ (R02401, EC 1.2.1.20). Catalysed by succinate-semialdehyde dehydrogenase / glutarate-semialdehyde dehydrogenase: RA11412_1823.
  Enzyme N6-(dihydrolipoyl)lysine => Enzyme N6-(lipoyl)lysine. Enzyme N6-(dihydrolipoyl)lysine + NAD+ <=> Enzyme N6-(lipoyl)lysine + NADH + H+ (R07618, EC 1.8.1.4). Catalysed by dihydrolipoyl dehydrogenase: RA11412_2234.
